sjapgem S.japonica carotenoid curated: GA12 biosynthesis
Organism: Saccharina japonica
6 reactions and 5 genes.

reaction | equation | compartment | EC | gene rule | PMID
ent-kaurene 19-hydroxylase | H+ + ent-kaurene + oxygen + NADPH → H2O + NADP+ + ent-kaurenol | cytosol | - | (SJ11349) or (SJ11348) or (SJ11355) or (SJ09087) | -
ent-kaurenol 19-dehydrogenase | NADPH + H+ + oxygen + ent-kaurenol → ent-kaurenal + NADP+ + 2 H2O | cytosol | - | (SJ11349) or (SJ11348) or (SJ11355) or (SJ09087) | -
ent-kaurenal 19-hydroxylase | ent-kaurenal + NADPH + oxygen → ent-kaur-16-en-19-oate + NADP+ + H2O | cytosol | - | (SJ11349) or (SJ11348) or (SJ11355) or (SJ09087) | -
ent-kaurenoate monooxygenase | H+ + ent-kaur-16-en-19-oate + oxygen + NADPH → ent-7α-hydroxykaur-16-en-19-oate + H2O + NADP+ | cytosol | - | SJ05072 | -
ent-7α-hydroxykaur-16-en-19-oate monooxygenase | H+ + oxygen + ent-7α-hydroxykaur-16-en-19-oate + NADPH → gibberellin A12-aldehyde + NADP+ + 2 H2O | cytosol | - | SJ05072 | -
GA12-aldehyde monooxygenase | gibberellin A12-aldehyde + NADPH + oxygen → H2O + NADP+ + gibberellin A12 | cytosol | - | SJ05072 | -